EMBL GEMs Nocardia mexicana NBRC 108244, a genome-scale metabolic model of Nocardia mexicana NBRC 108244: subsystems with one or two reactions
The model file names no subsystems; reactions are grouped by the subsystem or pathway that their identifiers have in BiGG, VMH, KEGG or MetaCyc, so a group may be only a fragment of its pathway.

- ATP + 2 H+ + 2-Dehydro-D-gluconate => ADP + 6-Phospho-2-dehydro-D-gluconate in the cytosol. Dehydrogluconokinase (EC 2.7.1.13), encoded by WP_068028286.1.
- Nicotinamide adenine dinucleotide phosphate - reduced + 6-Phospho-2-dehydro-D-gluconate <=> 6-Phospho-D-gluconate + 2 H+ + Nicotinamide adenine dinucleotide phosphate in the cytosol. Phosphogluconate 2 dehydrogenase (EC 1.1.1.43), no gene assigned.
Subsystem: Glycolysis

- (R)-3-Hydroxytetradecanoyl-[acyl-carrier protein] + Coenzyme A <=> Acyl carrier protein + (R)-3-hydroxytetradecanoyl-coa in the cytosol. 3 Hydroxyacyl ACPCoA Transacylase, no gene assigned.
- 3-Oxotetradecanoyl-CoA + H+ + Nicotinamide adenine dinucleotide phosphate - reduced <=> Nicotinamide adenine dinucleotide phosphate + (R)-3-hydroxytetradecanoyl-coa in the cytosol. 3R  3 Hydroxyacyl CoANADP oxidoreductase (EC 1.1.1.36), encoded by WP_068026805.1.
Subsystem: PHAs Metabolism

- Coenzyme A + 3-Oxoadipyl-CoA => Acetyl-CoA + Succinyl-CoA in the cytosol. 3-oxoadipyl-CoA thiolase (EC 2.3.1.174), encoded by WP_068016696.1 or WP_068019345.1 or WP_068031733.1.
Subsystem: Benzoate degradation

- 4-Aminobutanal + H2O + Nicotinamide adenine dinucleotide phosphate => 4-Aminobutanoate + 2 H+ + Nicotinamide adenine dinucleotide phosphate - reduced in the cytosol. 4-Aminobutyraldehyde:NAD+ oxidoreductase (EC 1.2.1.3), encoded by WP_068023468.1.
Subsystem: Urea cycle and metabolism of amino groups

- N-Acetyl-D-glucosamine 6-phosphate <=> N-Acetyl-D-glucosamine 1-phosphate in the cytosol. Phosphoacetylglucosamine mutase (EC 5.4.2.3), encoded by WP_068014818.1.
Subsystem: Aminosugars metabolism

- ATP + Deoxycytidine => ADP + DCMP + H+ in the cytosol. Deoxycytidine kinase (EC 2.7.1.145, 2.7.1.213, 2.7.1.74), no gene assigned.
- 2 H2O + O2 + Urate => Allantoin + CO2 + Hydrogen peroxide in the cytosol. Uricase (EC 1.7.3.3), encoded by WP_068024459.1 or (WP_068018196.1 and WP_068024459.1 and WP_068024633.1 and WP_068031107.1).
Subsystem: Nucleotides and nucleic acids

- Adenosine + GTP => AMP + GDP + H+ in the cytosol. Adenosine kinase, encoded by WP_068033004.1.
- Adenosine + DGTP => AMP + DGDP + H+ in the cytosol. Adenosine kinase, encoded by WP_068033004.1.
Subsystem: Purine synthesis

- Acetamide [extracellular space] <=> Acetamide [cytosol]. Acetamide transport, extracellular, no gene assigned.
Subsystem: Transport of unknown mechanism

- 5-amino-1-(5-phospho-D-ribosyl)imidazole + 2 H+ => 4-Amino-5-hydroxymethyl-2-methylpyrimidine + Glycolaldehyde + Phosphate in the cytosol. 4 amino 5 hydroxymethyl 2 methylpyrimidine synthetase, encoded by WP_068030340.1.
Subsystem: Thiamine metabolism

- 5-amino-1-(5-phospho-D-ribosyl)imidazole + CO2 <=> 5-amino-1-(5-phospho-D-ribosyl)imidazole-4-carboxylate + H+ in the cytosol. Phosphoribosylaminoimidazole carboxylase (EC 4.1.1.21), encoded by (WP_068013011.1 and WP_084519171.1) or (WP_068014418.1 and WP_084519171.1).
Subsystem: IMP Biosynthesis

- L-Alanine + H2O + Nicotinamide adenine dinucleotide => H+ + Nicotinamide adenine dinucleotide - reduced + Ammonium + Pyruvate in the cytosol. L-alanine dehydrogenase (EC 1.4.1.1), encoded by WP_068012806.1.
- N2-Acetyl-L-ornithine + L-Glutamate <=> N-Acetyl-L-glutamate + Ornithine in the cytosol. Ornithine transacetylase (EC 2.3.1.35), encoded by WP_068028304.1 or WP_084519176.1.
Subsystem: Amino Acid Metabolism

- 2-Demethylmenaquinone 8 + S-Adenosyl-L-methionine + H+ => S-Adenosyl-L-homocysteine + Menaquinol 8 in the cytosol. S-adenosylmethione:2-demthylmenaquinone methyltransferase (menaquinone 8), encoded by WP_084520204.1.
Subsystem: Ubiquinone Biosynthesis

- 199 H2O + Amylose (n=300 repeat units, alpha-1,4-glc) => 100 D-Glucose + 100 Maltose in the extracellular space. Amylose hydrolysis by alpha-1,4-amylase, encoded by WP_068030869.1.
Subsystem: Starch metabolism

- Betaine aldehyde + H2O + Nicotinamide adenine dinucleotide phosphate => Glycine betaine + 2 H+ + Nicotinamide adenine dinucleotide phosphate - reduced in the cytosol. Betaine-aldehyde dehydrogenase (EC 1.2.1.8), encoded by WP_068012768.1 or WP_068017435.1 or WP_068029950.1 or WP_068032406.1.
- H2O + Choline sulfate => Choline + H+ + Sulfate in the cytosol. CHOLINE-SULFATASE-RXN (EC 3.1.6.6), encoded by WP_068012648.1.
Subsystem: Alternate Carbon and Nitrogen source, Amines and Polyamines Metabolism

- H2O + Cellobiose => 2 D-Glucose in the cytosol. Beta-glucosidase (EC 3.2.1.74), encoded by WP_068016820.1.
- H2O + Maltose => 2 D-Glucose in the cytosol. Alpha glucosidase (EC 3.2.1.20), encoded by WP_068023915.1.
Subsystem: Starch and sucrose metabolism

- Phosphate + Cellobiose <=> D-Glucose 1-phosphate + D-Glucose in the cytosol. Cellobiose phosphorylase (EC 2.4.1.20), no gene assigned.
Subsystem: Cellulose Metabolism

- ATP [cytosol] + H2O [cytosol] + Choline sulfate [periplasm] => ADP [cytosol] + H+ [cytosol] + Phosphate [cytosol] + Choline sulfate [cytosol]. Choline sulfate ABC transporter, encoded by WP_068013253.1 and WP_068029782.1 and WP_084519077.1.
- ATP [cytosol] + H2O [cytosol] + Urea [periplasm] => ADP [cytosol] + H+ [cytosol] + Phosphate [cytosol] + Urea [cytosol]. Urea transport via ABC system (periplasm), encoded by WP_068024504.1 and WP_068024507.1 and WP_068024510.1 and WP_068024513.1 and WP_068024516.1.
Subsystem: Transport, ABC system

- Dihydroneopterin => Glycolaldehyde + 2 Amino 4 hydroxy 6 hydroxymethyl 7 8 dihydropteridine in the cytosol. Dihydroneopterin aldolase, no gene assigned.
- Chorismate + Ammonium => 4-amino-4-deoxychorismate + H2O in the cytosol. PABB (EC 2.6.1.85), no gene assigned.
Subsystem: Folate biosynthesis

- (S)-Dihydroorotate + Menaquinone 6 <=> Orotate + Menaquinol 6 in the cytosol. DHORD3 (EC 1.3.3.1), encoded by WP_068032976.1.
Subsystem: UTP/CTP de novo Synthesis

- GTP + 3 H2O => Formate + 2 H+ + Diphosphate + 2 5 Diamino 6 hydroxy 4 5 phosphoribosylamino pyrimidine in the cytosol. GTP cyclohydrolase II, encoded by WP_068018657.1 or WP_068019262.1 or WP_084520501.1.
- H+ + H2O + 2 5 Diamino 6 hydroxy 4 5 phosphoribosylamino pyrimidine => 5-Amino-6-(5'-phosphoribosylamino)uracil + Ammonium in the cytosol. Diaminohydroxyphosphoribosylaminopyrimidine deaminase, no gene assigned.
Subsystem: Riboflavin metabolism

- Formate + Nicotinamide adenine dinucleotide => CO2 + Nicotinamide adenine dinucleotide - reduced in the cytosol. Formate dehydrogenase (EC 1.2.1.2), encoded by WP_068021173.1 and WP_068021176.1.
Subsystem: Methane metabolism

- CO2 + H+ + Ferredoxin (reduced form 4:2) => Formate + Ferredoxin (oxidized form 4:2) in the cytosol. Formate Dehydrogenase(Ferredoxin dependent), encoded by WP_068022697.1.
Subsystem: Wood Ljungadhl Pathway

- H+ + Nicotinamide adenine dinucleotide phosphate + 2 Reduced ferredoxin <=> Nicotinamide adenine dinucleotide phosphate - reduced + 2 Oxidized ferredoxin in the cytosol. Ferredoxin---NADP+ reductase (EC 1.18.1.2), no gene assigned.
- H+ + Nicotinamide adenine dinucleotide phosphate - reduced + 0.5 O2 => H2O + Nicotinamide adenine dinucleotide phosphate in the cytosol. Mehler reaction (EC 1.6.3.2), encoded by WP_084519759.1.
Subsystem: Photosynthesis

- Nicotinamide adenine dinucleotide phosphate + Reduced ferredoxin <=> H+ + Nicotinamide adenine dinucleotide phosphate - reduced + Oxidized ferredoxin in the cytosol. FRDO (EC 1.18.1.2), encoded by WP_068018820.1 and WP_068018823.1.
- D-Lactate + Menaquinone 6 => Pyruvate + Menaquinol 6 in the cytosol. LDH D1, no gene assigned.
Subsystem: Respiratory chain

- 5,6,7,8-Tetrahydrofolate + S Aminomethyldihydrolipoylprotein => 5,10-Methylenetetrahydrofolate + Ammonium + Dihydrolipolprotein in the cytosol. Glycine cleavage complex (EC 2.1.2.10), encoded by WP_068033012.1.
Subsystem: One carbon pool by folate

- 3 H2O + Beta-1,3/1,4-glucan (Barley, n=4, Glc beta1->3,4 Glc) => 4 D-Glucose in the cytosol. Glucan hydrolysis by beta-1,4- and beta-1,3 glucosidase, encoded by WP_068016820.1.
- 5 H2O + Beta-1,3/1,4-glucan (Barley, n=6, Glc beta1->3,4 Glc) => 6 D-Glucose in the cytosol. Glucan hydrolysis by beta-1,4- and beta-1,3 glucosidase, encoded by WP_068016820.1.
Subsystem: Glucan Metabolism

- Glycolate + O2 => Glyoxylate + Hydrogen peroxide in the cytosol. Glycolate oxidase (EC 1.1.3.15), encoded by WP_068014409.1 or WP_068021248.1.
- Glyoxylate + H2O + Nicotinamide adenine dinucleotide => 2 H+ + Nicotinamide adenine dinucleotide - reduced + Oxalate in the cytosol. Glyoxylate oxidase, encoded by WP_068016642.1 or WP_068023468.1.
Subsystem: Glyoxylate and dicarboxylate metabolism

- 1124 H2O + Glycogen (n=1500 repeat units) (glc alpha 1,4/6 glc) => 750 D-Glucose + 375 Maltose in the extracellular space. Glycogen hydrolysis by samylases, encoded by WP_068030869.1.
Subsystem: Glycogen Metabolism

- 2 Reduced glutathione + Hydrogen peroxide => Oxidized glutathione + 2 H2O in the cytosol. Glutathione peridoxase (EC 1.11.1.9), encoded by WP_068029348.1.
Subsystem: Glutathione metabolism

- Hydroxymethylglutaryl CoA => Acetoacetate + Acetyl-CoA in the cytosol. Hydroxymethylglutaryl-CoA lyase (EC 4.1.3.4), encoded by WP_068015809.1.
Subsystem: Terpenoid backbone biosynthesis

- Isocitrate + Nicotinamide adenine dinucleotide <=> 2-Oxoglutarate + CO2 + Nicotinamide adenine dinucleotide - reduced in the cytosol. Isocitrate dehydrogenase (NAD) (EC 1.1.1.41), encoded by WP_068018176.1.
Subsystem: Citrate cycle (TCA cycle)

- Acetyl-CoA + 20 H+ + 7 Malonyl-CoA + 14 Nicotinamide adenine dinucleotide phosphate - reduced => 7 CO2 + 8 Coenzyme A + 6 H2O + Hexadecanoate (n-C16:0) + 14 Nicotinamide adenine dinucleotide phosphate in the cytosol. B-ketoacyl synthetase (palmitate, n-C16:0) (EC 2.3.1.85), encoded by WP_068014611.1 and WP_068026191.1.
Subsystem: Fatty acid elongation

- Potassium [cytosol] + H+ [extracellular space] => H+ [cytosol] + Potassium [extracellular space]. Potassium transport out via proton antiport, encoded by WP_084520248.1.
- Nitrite [cytosol] => Nitrite [extracellular space]. Nitrite transport, extracellular, encoded by WP_068012724.1 or WP_084519030.1.
Subsystem: Channel-type facilitator

- H2O + Laminaribiose => 2 D-Glucose in the cytosol. Laminaribiase, encoded by WP_068016820.1.
Subsystem: Laminarine Metabolism

- D-Glucose 6-phosphate => 1D-myo-Inositol 1-phosphate in the cytosol. Myo Inositol 1 phosphate synthase (EC 5.5.1.4), encoded by WP_068016338.1 or WP_068026297.1.
Subsystem: Inositol phosphate metabolism

- Coenzyme A + Nicotinamide adenine dinucleotide + Propanal <=> H+ + Nicotinamide adenine dinucleotide - reduced + Propanoyl-CoA in the cytosol. Methylmalonate-semialdehyde dehydrogenase (propanol) (EC 1.2.1.87), encoded by WP_068028892.1.
Subsystem: 1 2 Propanediol Catabolism

- Coenzyme A + Malonate semialdehyde + Nicotinamide adenine dinucleotide => Acetyl-CoA + CO2 + Nicotinamide adenine dinucleotide - reduced in the cytosol. Methylmalonate-semialdehyde dehydrogenase (malonic semialdehyde) (EC 1.2.1.27), encoded by WP_068028892.1.
Subsystem: Inositol Metabolism

- Maltoheptaose => Maltooligosyltrehalose in the cytosol. MOTS, encoded by WP_068018044.1.
- H2O + Maltooligosyltrehalose => Maltopentaose + Trehalose in the cytosol. MOTH, encoded by WP_068018106.1.
Subsystem: Sugar Metabolism

- ATP + Deamino-NAD+ + L-Glutamine + H2O => AMP + L-Glutamate + H+ + Nicotinamide adenine dinucleotide + Diphosphate in the cytosol. Nicotinate-mononucleotide adenylyltransferase (EC 6.3.5.1), encoded by WP_068018671.1.
- H2O + NMN => Phosphate + N Ribosylnicotinamide C11H15N2O5 in the cytosol. Nicotinamide ribonucleotide phosphohydrolase (EC 3.1.3.5), no gene assigned.
Subsystem: NAD Metabolism

- H+ + Nicotinate + 5-Phospho-alpha-D-ribose 1-diphosphate => Nicotinate D-ribonucleotide + Diphosphate in the cytosol. NAPRTase (EC 2.4.2.11), encoded by WP_084520367.1.
Subsystem: Nicotinate and nicotinamide metabolism

- H+ + Ammonia <=> Ammonium in the cytosol. Ammomnium proton dissociation, spontaneous (no gene).
Subsystem: Other

- ATP + H2O => ADP + H+ + Phosphate in the cytosol. Nucleoside-triphosphatase (ATP) (EC 3.6.4.9), encoded by WP_068022288.1 or WP_068022788.1 or WP_068031360.1 or WP_084519041.1.
- ATP + H2O => ADP + H+ + Phosphate in the cytosol. ATP maintenance requirement (EC 3.6.1.15, 3.6.1.3, 3.6.1.5), spontaneous (no gene).
Subsystem: Biomass and maintenance functions

- Nitrate + Reduced thioredoxin => H2O + Nitrite + Oxidized thioredoxin in the cytosol. NTRARz, encoded by WP_068028149.1.
Subsystem: Nitrite metabolism

- H+ + Pyruvate + Lipoamide => CO2 + S-Acetyldihydrolipoamide in the cytosol. Pyruvate dehydrogenase (lipoamide) (EC 1.2.4.1), encoded by WP_068024549.1 or (WP_068014371.1 and WP_068014372.1).
- Coenzyme A + S-Acetyldihydrolipoamide <=> Acetyl-CoA + Dihydrolipoamide in the cytosol. Pyruvate dehydrogenase (dihydrolipoamide) reversible (EC 2.3.1.12), encoded by WP_068014374.1.
Subsystem: Gluconeogenesis

- ATP + Diphosphate => ADP + Inorganic triphosphate in the cytosol. Polyphosphate kinase, encoded by WP_068013768.1 or WP_068024390.1.
- ATP + Phosphate => ADP + Diphosphate in the cytosol. Polyphosphate kinase, encoded by WP_068024390.1.
Subsystem: Respiration

- D-4'-Phosphopantothenate + ATP + L-Cysteine => N-((R)-4-Phosphopantothenoyl)-L-cysteine + AMP + H+ + Diphosphate in the cytosol. 4'-Phosphopantothenate:L-cysteine ligase (EC 6.3.2.5), encoded by WP_068018713.1.
Subsystem: CoA Biosynthesis

- O2 + Pyridoxine => Hydrogen peroxide + Pyridoxal in the cytosol. Pyridoxine oxidase (EC 1.4.3.5), encoded by WP_068028495.1.
Subsystem: Vitamin B6 metabolism

- 2 Hydrogen peroxide + Pyridoxamine => 2 H2O + Ammonium + 0.5 O2 + Pyridoxal in the cytosol. Pyridoxal oxidase (EC 1.4.3.5), encoded by WP_068028495.1.
Subsystem: Pyridoxine Metabolism

- H2O + Raffinose => D-Fructose + Melibiose in the periplasm. Raffinose hydrolase (EC 3.2.1.26), no gene assigned.
Subsystem: Alternate Carbon source

- ATP + D-Ribulose => ADP + H+ + D-Ribulose 5-phosphate in the cytosol. RBK Dr (EC 2.7.1.16, 2.7.1.47), no gene assigned.
Subsystem: Pentose and glucuronate interconversions

- H+ [extracellular space] + D-Sorbitol [extracellular space] => H+ [cytosol] + D-Sorbitol [cytosol]. D sorbitol transport in via proton symport, no gene assigned.
Subsystem: Secondary transporters

- Isochorismate + Succinic semialdehyde => 2-Succinyl-6-hydroxy-2,4-cyclohexadiene-1-carboxylate + Pyruvate in the cytosol. SHCHCS, encoded by WP_068027889.1.
- Fe2+ + Sirohydrochlorin 2 => 2 H+ + Siroheme in the cytosol. SHCHF2, encoded by WP_068013438.1.
Subsystem: Cofactor Metabolism

- Pyruvate + L-Serine <=> L-Alanine + Hydroxypyruvate in the cytosol. Serine-pyruvate aminotransferase (EC 2.6.1.51), encoded by WP_068023754.1.
Subsystem: Alanine, aspartate and glutamate metabolism

- H+ + Nicotinamide adenine dinucleotide phosphate - reduced + Succinyl-CoA <=> Coenzyme A + Nicotinamide adenine dinucleotide phosphate + Succinic semialdehyde in the cytosol. Succinyl-coA reductase (NADPH) (EC 1.2.1.76), encoded by WP_068014969.1.
Subsystem: Oxidoreduction of electron transfer metabolites

- Hydrogen peroxide + Reduced thioredoxin => 2 H2O + Oxidized thioredoxin in the cytosol. Hydrogen peroxide reductase (thioredoxin) (EC 1.11.1.16), encoded by WP_068029348.1 or (WP_068017824.1 and WP_068019923.1) or (WP_068019923.1 and WP_068021036.1) or (WP_068019923.1 and WP_068025431.1).
Subsystem: Cofactor and Prosthetic Group Metabolism

- 2-Oxoglutarate + L-Tryptophan <=> L-Glutamate + Indolepyruvate in the cytosol. Tryptophan transaminase (EC 2.6.1.27), encoded by WP_068012643.1 or WP_068014028.1 or WP_068014479.1 or WP_084519215.1.
Subsystem: Tryptophan metabolism

- 2 H+ + H2O + Urea => CO2 + 2 Ammonium in the cytosol. Urease (EC 3.5.1.5), encoded by WP_068022082.1 and WP_068022084.1 and WP_068022090.1.
Subsystem: UREA CYCLE

- 2 H2O + Xylotriose <=> 3 D-Xylose in the cytosol. Exo-xylosidase, encoded by WP_068016820.1.
- H2O + Xylobiose <=> 2 D-Xylose in the cytosol. Exo-xylosidase, encoded by WP_068016820.1.
Subsystem: Xylan Metabolism